UMP biosynthesis via de novo pathway in Cyanoderma ruficeps

Class: Pyrimidine metabolism. Proteins placed by automatic annotation (unreviewed entries).

Sub-pathway: orotate from (S)-dihydroorotate (quinone route)
Step 1 of 1: dihydroorotate dehydrogenase (quinone) (EC 1.3.5.2). Genes: ENSCRFG00000000091.1 (A0A8C3NQ74)
  (S)-dihydroorotate + a quinone = orotate + a quinol [RHEA:30187]

Sub-pathway: UMP from orotate
Step 2 of 2: orotidine-5'-phosphate decarboxylase (EC 4.1.1.23); orotate phosphoribosyltransferase (EC 2.4.2.10). Genes: ENSCRFG00000013577.1 (A0A8C3R8X0)
  orotidine 5'-phosphate + H(+) = UMP + CO2 [RHEA:11596]
  orotidine 5'-phosphate + diphosphate = orotate + 5-phospho-alpha-D-ribose 1-diphosphate [RHEA:10380]
